Chlorophyll biosynthesis in Roseinatronobacter thiooxidans

Class: Porphyrin-containing compound metabolism. Proteins placed by automatic annotation (unreviewed entries).

Member: magnesium-protoporphyrin IX monomethyl ester (oxidative) cyclase (EC 1.14.13.81). Genes: acsF (LY56_01615, A0A2W7QBL8)
  Mg-protoporphyrin IX 13-monomethyl ester + 3 NADPH + 3 O2 + 2 H(+) = 3,8-divinyl protochlorophyllide a + 3 NADP(+) + 5 H2O [RHEA:33235]
Member: 3,8-divinyl protochlorophyllide a 8-vinyl-reductase (NADPH) (EC 1.3.1.75). Genes: LY56_00153 (A0A2W7RBG0)
  protochlorophyllide a + NADP(+) = 3,8-divinyl protochlorophyllide a + NADPH + H(+) [RHEA:48884]
